One subsystem of ecModel_batch (Yeast-Species-GEMs, ec_Dekkera_bruxellensis_GEM), a genome-scale metabolic model of Brettanomyces bruxellensis: 193 reactions and 18 genes (part 2 of 2).

103. PI 3-P phosphatase (1-16:0, 2-16:1), cell envelope, EC 3.1.3.-, 3.1.3.36
   H2O + 1-phosphatidyl-1D-myo-inositol 3-phosphate (1-16:0, 2-16:1) → 1-phosphatidyl-1D-myo-inositol (1-16:0, 2-16:1) + phosphate  (cell envelope)
   Genes: INP52 [A0A3F2XY60_DEKBR] or INP53 [YOR109W]

104. phosphatidylinositol 4-kinase (1-16:0, 2-16:1), cell envelope, EC 2.7.1.67
   ATP + 1-phosphatidyl-1D-myo-inositol (1-16:0, 2-16:1) → H+ + ADP + 1-phosphatidyl-1D-myo-inositol 4-phosphate (1-16:0, 2-16:1)  (cell envelope)
   Genes: LSB6 [A0A3F2Y260_DEKBR] or STT4 [A0A3F2Y1H5_DEKBR]

105. PI 4-P 5-kinase (1-16:0, 2-16:1), cell envelope, EC 2.7.1.68
   ATP + 1-phosphatidyl-1D-myo-inositol 4-phosphate (1-16:0, 2-16:1) → H+ + ADP + 1-phosphatidyl-1D-myo-inositol 4,5-bisphosphate (1-16:0, 2-16:1)  (cell envelope)
   Genes: MSS4 [A0A3F2Y4J0_DEKBR]

106. PI 4,5-P2 phosphatase (1-16:0, 2-16:1), cell envelope, EC 3.1.3.-, 3.1.3.36
   1-phosphatidyl-1D-myo-inositol 4,5-bisphosphate (1-16:0, 2-16:1) + H2O → 1-phosphatidyl-1D-myo-inositol 4-phosphate (1-16:0, 2-16:1) + phosphate  (cell envelope)
   Genes: INP51 [YIL002C] or INP52 [A0A3F2XY60_DEKBR] or INP53 [YOR109W]

107. PI 4-P phosphatase (1-16:0, 2-16:1), cell envelope, EC 3.1.3.-, 3.1.3.36
   1-phosphatidyl-1D-myo-inositol 4-phosphate (1-16:0, 2-16:1) + H2O → 1-phosphatidyl-1D-myo-inositol (1-16:0, 2-16:1) + phosphate  (cell envelope)
   Genes: INP52 [A0A3F2XY60_DEKBR] or INP53 [YOR109W]

108. PI 3,5-P2 phosphatase (1-16:1, 2-16:1), cell envelope, EC 3.1.3.-, 3.1.3.36
   H2O + 1-phosphatidyl-1D-myo-inositol 3,5-bisphosphate (1-16:1, 2-16:1) → phosphate + 1-phosphatidyl-1D-myo-inositol 3-phosphate (1-16:1, 2-16:1)  (cell envelope)
   Genes: INP52 [A0A3F2XY60_DEKBR] or INP53 [YOR109W]

109. PI 3-P phosphatase (1-16:1, 2-16:1), cell envelope, EC 3.1.3.-, 3.1.3.36
   H2O + 1-phosphatidyl-1D-myo-inositol 3-phosphate (1-16:1, 2-16:1) → 1-phosphatidyl-1D-myo-inositol (1-16:1, 2-16:1) + phosphate  (cell envelope)
   Genes: INP52 [A0A3F2XY60_DEKBR] or INP53 [YOR109W]

110. phosphatidylinositol 4-kinase (1-16:1, 2-16:1), cell envelope, EC 2.7.1.67
   ATP + 1-phosphatidyl-1D-myo-inositol (1-16:1, 2-16:1) → H+ + ADP + 1-phosphatidyl-1D-myo-inositol 4-phosphate (1-16:1, 2-16:1)  (cell envelope)
   Genes: LSB6 [A0A3F2Y260_DEKBR] or STT4 [A0A3F2Y1H5_DEKBR]

111. PI 4-P 5-kinase (1-16:1, 2-16:1), cell envelope, EC 2.7.1.68
   ATP + 1-phosphatidyl-1D-myo-inositol 4-phosphate (1-16:1, 2-16:1) → H+ + ADP + 1-phosphatidyl-1D-myo-inositol 4,5-bisphosphate (1-16:1, 2-16:1)  (cell envelope)
   Genes: MSS4 [A0A3F2Y4J0_DEKBR]

112. PI 4,5-P2 phosphatase (1-16:1, 2-16:1), cell envelope, EC 3.1.3.-, 3.1.3.36
   1-phosphatidyl-1D-myo-inositol 4,5-bisphosphate (1-16:1, 2-16:1) + H2O → 1-phosphatidyl-1D-myo-inositol 4-phosphate (1-16:1, 2-16:1) + phosphate  (cell envelope)
   Genes: INP51 [YIL002C] or INP52 [A0A3F2XY60_DEKBR] or INP53 [YOR109W]

113. PI 4-P phosphatase (1-16:1, 2-16:1), cell envelope, EC 3.1.3.-, 3.1.3.36
   1-phosphatidyl-1D-myo-inositol 4-phosphate (1-16:1, 2-16:1) + H2O → 1-phosphatidyl-1D-myo-inositol (1-16:1, 2-16:1) + phosphate  (cell envelope)
   Genes: INP52 [A0A3F2XY60_DEKBR] or INP53 [YOR109W]

114. PI 3,5-P2 phosphatase (1-18:0, 2-16:1), cell envelope, EC 3.1.3.-, 3.1.3.36
   H2O + 1-phosphatidyl-1D-myo-inositol 3,5-bisphosphate (1-18:0, 2-16:1) → phosphate + 1-phosphatidyl-1D-myo-inositol 3-phosphate (1-18:0, 2-16:1)  (cell envelope)
   Genes: INP52 [A0A3F2XY60_DEKBR] or INP53 [YOR109W]

115. PI 3-P phosphatase (1-18:0, 2-16:1), cell envelope, EC 3.1.3.-, 3.1.3.36
   H2O + 1-phosphatidyl-1D-myo-inositol 3-phosphate (1-18:0, 2-16:1) → 1-phosphatidyl-1D-myo-inositol (1-18:0, 2-16:1) + phosphate  (cell envelope)
   Genes: INP52 [A0A3F2XY60_DEKBR] or INP53 [YOR109W]

116. phosphatidylinositol 4-kinase (1-18:0, 2-16:1), cell envelope, EC 2.7.1.67
   ATP + 1-phosphatidyl-1D-myo-inositol (1-18:0, 2-16:1) → H+ + ADP + 1-phosphatidyl-1D-myo-inositol 4-phosphate (1-18:0, 2-16:1)  (cell envelope)
   Genes: LSB6 [A0A3F2Y260_DEKBR] or STT4 [A0A3F2Y1H5_DEKBR]

117. PI 4-P 5-kinase (1-18:0, 2-16:1), cell envelope, EC 2.7.1.68
   ATP + 1-phosphatidyl-1D-myo-inositol 4-phosphate (1-18:0, 2-16:1) → H+ + ADP + 1-phosphatidyl-1D-myo-inositol 4,5-bisphosphate (1-18:0, 2-16:1)  (cell envelope)
   Genes: MSS4 [A0A3F2Y4J0_DEKBR]

118. PI 4,5-P2 phosphatase (1-18:0, 2-16:1), cell envelope, EC 3.1.3.-, 3.1.3.36
   1-phosphatidyl-1D-myo-inositol 4,5-bisphosphate (1-18:0, 2-16:1) + H2O → 1-phosphatidyl-1D-myo-inositol 4-phosphate (1-18:0, 2-16:1) + phosphate  (cell envelope)
   Genes: INP51 [YIL002C] or INP52 [A0A3F2XY60_DEKBR] or INP53 [YOR109W]

119. PI 4-P phosphatase (1-18:0, 2-16:1), cell envelope, EC 3.1.3.-, 3.1.3.36
   1-phosphatidyl-1D-myo-inositol 4-phosphate (1-18:0, 2-16:1) + H2O → 1-phosphatidyl-1D-myo-inositol (1-18:0, 2-16:1) + phosphate  (cell envelope)
   Genes: INP52 [A0A3F2XY60_DEKBR] or INP53 [YOR109W]

120. PI 3,5-P2 phosphatase (1-18:1, 2-16:1), cell envelope, EC 3.1.3.-, 3.1.3.36
   H2O + 1-phosphatidyl-1D-myo-inositol 3,5-bisphosphate (1-18:1, 2-16:1) → phosphate + 1-phosphatidyl-1D-myo-inositol 3-phosphate (1-18:1, 2-16:1)  (cell envelope)
   Genes: INP52 [A0A3F2XY60_DEKBR] or INP53 [YOR109W]

121. PI 3-P phosphatase (1-18:1, 2-16:1), cell envelope, EC 3.1.3.-, 3.1.3.36
   H2O + 1-phosphatidyl-1D-myo-inositol 3-phosphate (1-18:1, 2-16:1) → 1-phosphatidyl-1D-myo-inositol (1-18:1, 2-16:1) + phosphate  (cell envelope)
   Genes: INP52 [A0A3F2XY60_DEKBR] or INP53 [YOR109W]

122. phosphatidylinositol 4-kinase (1-18:1, 2-16:1), cell envelope, EC 2.7.1.67
   ATP + 1-phosphatidyl-1D-myo-inositol (1-18:1, 2-16:1) → H+ + ADP + 1-phosphatidyl-1D-myo-inositol 4-phosphate (1-18:1, 2-16:1)  (cell envelope)
   Genes: LSB6 [A0A3F2Y260_DEKBR] or STT4 [A0A3F2Y1H5_DEKBR]

123. PI 4-P 5-kinase (1-18:1, 2-16:1), cell envelope, EC 2.7.1.68
   ATP + 1-phosphatidyl-1D-myo-inositol 4-phosphate (1-18:1, 2-16:1) → H+ + ADP + 1-phosphatidyl-1D-myo-inositol 4,5-bisphosphate (1-18:1, 2-16:1)  (cell envelope)
   Genes: MSS4 [A0A3F2Y4J0_DEKBR]

124. PI 4,5-P2 phosphatase (1-18:1, 2-16:1), cell envelope, EC 3.1.3.-, 3.1.3.36
   1-phosphatidyl-1D-myo-inositol 4,5-bisphosphate (1-18:1, 2-16:1) + H2O → 1-phosphatidyl-1D-myo-inositol 4-phosphate (1-18:1, 2-16:1) + phosphate  (cell envelope)
   Genes: INP51 [YIL002C] or INP52 [A0A3F2XY60_DEKBR] or INP53 [YOR109W]

125. PI 4-P phosphatase (1-18:1, 2-16:1), cell envelope, EC 3.1.3.-, 3.1.3.36
   1-phosphatidyl-1D-myo-inositol 4-phosphate (1-18:1, 2-16:1) + H2O → 1-phosphatidyl-1D-myo-inositol (1-18:1, 2-16:1) + phosphate  (cell envelope)
   Genes: INP52 [A0A3F2XY60_DEKBR] or INP53 [YOR109W]

126. PI 3,5-P2 phosphatase (1-16:0, 2-18:1), cell envelope, EC 3.1.3.-, 3.1.3.36
   H2O + 1-phosphatidyl-1D-myo-inositol 3,5-bisphosphate (1-16:0, 2-18:1) → phosphate + 1-phosphatidyl-1D-myo-inositol 3-phosphate (1-16:0, 2-18:1)  (cell envelope)
   Genes: INP52 [A0A3F2XY60_DEKBR] or INP53 [YOR109W]

127. PI 3-P phosphatase (1-16:0, 2-18:1), cell envelope, EC 3.1.3.-, 3.1.3.36
   H2O + 1-phosphatidyl-1D-myo-inositol 3-phosphate (1-16:0, 2-18:1) → 1-phosphatidyl-1D-myo-inositol (1-16:0, 2-18:1) + phosphate  (cell envelope)
   Genes: INP52 [A0A3F2XY60_DEKBR] or INP53 [YOR109W]

128. phosphatidylinositol 4-kinase (1-16:0, 2-18:1), cell envelope, EC 2.7.1.67
   ATP + 1-phosphatidyl-1D-myo-inositol (1-16:0, 2-18:1) → H+ + ADP + 1-phosphatidyl-1D-myo-inositol 4-phosphate (1-16:0, 2-18:1)  (cell envelope)
   Genes: LSB6 [A0A3F2Y260_DEKBR] or STT4 [A0A3F2Y1H5_DEKBR]

129. PI 4-P 5-kinase (1-16:0, 2-18:1), cell envelope, EC 2.7.1.68
   ATP + 1-phosphatidyl-1D-myo-inositol 4-phosphate (1-16:0, 2-18:1) → H+ + ADP + 1-phosphatidyl-1D-myo-inositol 4,5-bisphosphate (1-16:0, 2-18:1)  (cell envelope)
   Genes: MSS4 [A0A3F2Y4J0_DEKBR]

130. PI 4,5-P2 phosphatase (1-16:0, 2-18:1), cell envelope, EC 3.1.3.-, 3.1.3.36
   1-phosphatidyl-1D-myo-inositol 4,5-bisphosphate (1-16:0, 2-18:1) + H2O → 1-phosphatidyl-1D-myo-inositol 4-phosphate (1-16:0, 2-18:1) + phosphate  (cell envelope)
   Genes: INP51 [YIL002C] or INP52 [A0A3F2XY60_DEKBR] or INP53 [YOR109W]

131. PI 4-P phosphatase (1-16:0, 2-18:1), cell envelope, EC 3.1.3.-, 3.1.3.36
   1-phosphatidyl-1D-myo-inositol 4-phosphate (1-16:0, 2-18:1) + H2O → 1-phosphatidyl-1D-myo-inositol (1-16:0, 2-18:1) + phosphate  (cell envelope)
   Genes: INP52 [A0A3F2XY60_DEKBR] or INP53 [YOR109W]

132. PI 3,5-P2 phosphatase (1-16:1, 2-18:1), cell envelope, EC 3.1.3.-, 3.1.3.36
   H2O + 1-phosphatidyl-1D-myo-inositol 3,5-bisphosphate (1-16:1, 2-18:1) → phosphate + 1-phosphatidyl-1D-myo-inositol 3-phosphate (1-16:1, 2-18:1)  (cell envelope)
   Genes: INP52 [A0A3F2XY60_DEKBR] or INP53 [YOR109W]

133. PI 3-P phosphatase (1-16:1, 2-18:1), cell envelope, EC 3.1.3.-, 3.1.3.36
   H2O + 1-phosphatidyl-1D-myo-inositol 3-phosphate (1-16:1, 2-18:1) → 1-phosphatidyl-1D-myo-inositol (1-16:1, 2-18:1) + phosphate  (cell envelope)
   Genes: INP52 [A0A3F2XY60_DEKBR] or INP53 [YOR109W]

134. phosphatidylinositol 4-kinase (1-16:1, 2-18:1), cell envelope, EC 2.7.1.67
   ATP + 1-phosphatidyl-1D-myo-inositol (1-16:1, 2-18:1) → H+ + ADP + 1-phosphatidyl-1D-myo-inositol 4-phosphate (1-16:1, 2-18:1)  (cell envelope)
   Genes: LSB6 [A0A3F2Y260_DEKBR] or STT4 [A0A3F2Y1H5_DEKBR]

135. PI 4-P 5-kinase (1-16:1, 2-18:1), cell envelope, EC 2.7.1.68
   ATP + 1-phosphatidyl-1D-myo-inositol 4-phosphate (1-16:1, 2-18:1) → H+ + ADP + 1-phosphatidyl-1D-myo-inositol 4,5-bisphosphate (1-16:1, 2-18:1)  (cell envelope)
   Genes: MSS4 [A0A3F2Y4J0_DEKBR]

136. PI 4,5-P2 phosphatase (1-16:1, 2-18:1), cell envelope, EC 3.1.3.-, 3.1.3.36
   1-phosphatidyl-1D-myo-inositol 4,5-bisphosphate (1-16:1, 2-18:1) + H2O → 1-phosphatidyl-1D-myo-inositol 4-phosphate (1-16:1, 2-18:1) + phosphate  (cell envelope)
   Genes: INP51 [YIL002C] or INP52 [A0A3F2XY60_DEKBR] or INP53 [YOR109W]

137. PI 4-P phosphatase (1-16:1, 2-18:1), cell envelope, EC 3.1.3.-, 3.1.3.36
   1-phosphatidyl-1D-myo-inositol 4-phosphate (1-16:1, 2-18:1) + H2O → 1-phosphatidyl-1D-myo-inositol (1-16:1, 2-18:1) + phosphate  (cell envelope)
   Genes: INP52 [A0A3F2XY60_DEKBR] or INP53 [YOR109W]

138. PI 3,5-P2 phosphatase (1-18:0, 2-18:1), cell envelope, EC 3.1.3.-, 3.1.3.36
   H2O + 1-phosphatidyl-1D-myo-inositol 3,5-bisphosphate (1-18:0, 2-18:1) → phosphate + 1-phosphatidyl-1D-myo-inositol 3-phosphate (1-18:0, 2-18:1)  (cell envelope)
   Genes: INP52 [A0A3F2XY60_DEKBR] or INP53 [YOR109W]

139. PI 3-P phosphatase (1-18:0, 2-18:1), cell envelope, EC 3.1.3.-, 3.1.3.36
   H2O + 1-phosphatidyl-1D-myo-inositol 3-phosphate (1-18:0, 2-18:1) → 1-phosphatidyl-1D-myo-inositol (1-18:0, 2-18:1) + phosphate  (cell envelope)
   Genes: INP52 [A0A3F2XY60_DEKBR] or INP53 [YOR109W]

140. phosphatidylinositol 4-kinase (1-18:0, 2-18:1), cell envelope, EC 2.7.1.67
   ATP + 1-phosphatidyl-1D-myo-inositol (1-18:0, 2-18:1) → H+ + ADP + 1-phosphatidyl-1D-myo-inositol 4-phosphate (1-18:0, 2-18:1)  (cell envelope)
   Genes: LSB6 [A0A3F2Y260_DEKBR] or STT4 [A0A3F2Y1H5_DEKBR]

141. PI 4-P 5-kinase (1-18:0, 2-18:1), cell envelope, EC 2.7.1.68
   ATP + 1-phosphatidyl-1D-myo-inositol 4-phosphate (1-18:0, 2-18:1) → H+ + ADP + 1-phosphatidyl-1D-myo-inositol 4,5-bisphosphate (1-18:0, 2-18:1)  (cell envelope)
   Genes: MSS4 [A0A3F2Y4J0_DEKBR]

142. PI 4,5-P2 phosphatase (1-18:0, 2-18:1), cell envelope, EC 3.1.3.-, 3.1.3.36
   1-phosphatidyl-1D-myo-inositol 4,5-bisphosphate (1-18:0, 2-18:1) + H2O → 1-phosphatidyl-1D-myo-inositol 4-phosphate (1-18:0, 2-18:1) + phosphate  (cell envelope)
   Genes: INP51 [YIL002C] or INP52 [A0A3F2XY60_DEKBR] or INP53 [YOR109W]

143. PI 4-P phosphatase (1-18:0, 2-18:1), cell envelope, EC 3.1.3.-, 3.1.3.36
   1-phosphatidyl-1D-myo-inositol 4-phosphate (1-18:0, 2-18:1) + H2O → 1-phosphatidyl-1D-myo-inositol (1-18:0, 2-18:1) + phosphate  (cell envelope)
   Genes: INP52 [A0A3F2XY60_DEKBR] or INP53 [YOR109W]

144. PI 3,5-P2 phosphatase (1-18:1, 2-18:1), cell envelope, EC 3.1.3.-, 3.1.3.36
   H2O + 1-phosphatidyl-1D-myo-inositol 3,5-bisphosphate (1-18:1, 2-18:1) → phosphate + 1-phosphatidyl-1D-myo-inositol 3-phosphate (1-18:1, 2-18:1)  (cell envelope)
   Genes: INP52 [A0A3F2XY60_DEKBR] or INP53 [YOR109W]

145. PI 3-P phosphatase (1-18:1, 2-18:1), cell envelope, EC 3.1.3.-, 3.1.3.36
   H2O + 1-phosphatidyl-1D-myo-inositol 3-phosphate (1-18:1, 2-18:1) → 1-phosphatidyl-1D-myo-inositol (1-18:1, 2-18:1) + phosphate  (cell envelope)
   Genes: INP52 [A0A3F2XY60_DEKBR] or INP53 [YOR109W]

146. phosphatidylinositol 4-kinase (1-18:1, 2-18:1), cell envelope, EC 2.7.1.67
   ATP + 1-phosphatidyl-1D-myo-inositol (1-18:1, 2-18:1) → H+ + ADP + 1-phosphatidyl-1D-myo-inositol 4-phosphate (1-18:1, 2-18:1)  (cell envelope)
   Genes: LSB6 [A0A3F2Y260_DEKBR] or STT4 [A0A3F2Y1H5_DEKBR]

147. PI 4-P 5-kinase (1-18:1, 2-18:1), cell envelope, EC 2.7.1.68
   ATP + 1-phosphatidyl-1D-myo-inositol 4-phosphate (1-18:1, 2-18:1) → H+ + ADP + 1-phosphatidyl-1D-myo-inositol 4,5-bisphosphate (1-18:1, 2-18:1)  (cell envelope)
   Genes: MSS4 [A0A3F2Y4J0_DEKBR]

148. PI 4,5-P2 phosphatase (1-18:1, 2-18:1), cell envelope, EC 3.1.3.-, 3.1.3.36
   1-phosphatidyl-1D-myo-inositol 4,5-bisphosphate (1-18:1, 2-18:1) + H2O → 1-phosphatidyl-1D-myo-inositol 4-phosphate (1-18:1, 2-18:1) + phosphate  (cell envelope)
   Genes: INP51 [YIL002C] or INP52 [A0A3F2XY60_DEKBR] or INP53 [YOR109W]

149. PI 4-P phosphatase (1-18:1, 2-18:1), cell envelope, EC 3.1.3.-, 3.1.3.36
   1-phosphatidyl-1D-myo-inositol 4-phosphate (1-18:1, 2-18:1) + H2O → 1-phosphatidyl-1D-myo-inositol (1-18:1, 2-18:1) + phosphate  (cell envelope)
   Genes: INP52 [A0A3F2XY60_DEKBR] or INP53 [YOR109W]

150. PI 3,5-P2 phosphatase (1-16:0, 2-16:1), cytoplasm, EC 3.1.3.-, 3.1.3.36
   H2O + 1-phosphatidyl-1D-myo-inositol 3,5-bisphosphate (1-16:0, 2-16:1) → phosphate + 1-phosphatidyl-1D-myo-inositol 3-phosphate (1-16:0, 2-16:1)  (cytoplasm)
   Genes: INP52 [A0A3F2XY60_DEKBR] or INP53 [YOR109W]

151. PI 3-P phosphatase (1-16:0, 2-16:1), cytoplasm, EC 3.1.3.-, 3.1.3.36, 3.1.3.64
   H2O + 1-phosphatidyl-1D-myo-inositol 3-phosphate (1-16:0, 2-16:1) → phosphate + 1-phosphatidyl-1D-myo-inositol (1-16:0, 2-16:1)  (cytoplasm)
   Genes: YMR1 [A0A3F2Y9B3_DEKBR] or INP52 [A0A3F2XY60_DEKBR] or INP53 [YOR109W]

152. PI 3,5-P2 phosphatase (1-16:1, 2-16:1), cytoplasm, EC 3.1.3.-, 3.1.3.36
   H2O + 1-phosphatidyl-1D-myo-inositol 3,5-bisphosphate (1-16:1, 2-16:1) → phosphate + 1-phosphatidyl-1D-myo-inositol 3-phosphate (1-16:1, 2-16:1)  (cytoplasm)
   Genes: INP52 [A0A3F2XY60_DEKBR] or INP53 [YOR109W]

153. PI 3-P phosphatase (1-16:1, 2-16:1), cytoplasm, EC 3.1.3.-, 3.1.3.36, 3.1.3.64
   H2O + 1-phosphatidyl-1D-myo-inositol 3-phosphate (1-16:1, 2-16:1) → phosphate + 1-phosphatidyl-1D-myo-inositol (1-16:1, 2-16:1)  (cytoplasm)
   Genes: YMR1 [A0A3F2Y9B3_DEKBR] or INP52 [A0A3F2XY60_DEKBR] or INP53 [YOR109W]

154. PI 3,5-P2 phosphatase (1-18:0, 2-16:1), cytoplasm, EC 3.1.3.-, 3.1.3.36
   H2O + 1-phosphatidyl-1D-myo-inositol 3,5-bisphosphate (1-18:0, 2-16:1) → phosphate + 1-phosphatidyl-1D-myo-inositol 3-phosphate (1-18:0, 2-16:1)  (cytoplasm)
   Genes: INP52 [A0A3F2XY60_DEKBR] or INP53 [YOR109W]

155. PI 3-P phosphatase (1-18:0, 2-16:1), cytoplasm, EC 3.1.3.-, 3.1.3.36, 3.1.3.64
   H2O + 1-phosphatidyl-1D-myo-inositol 3-phosphate (1-18:0, 2-16:1) → phosphate + 1-phosphatidyl-1D-myo-inositol (1-18:0, 2-16:1)  (cytoplasm)
   Genes: YMR1 [A0A3F2Y9B3_DEKBR] or INP52 [A0A3F2XY60_DEKBR] or INP53 [YOR109W]

156. PI 3,5-P2 phosphatase (1-18:1, 2-16:1), cytoplasm, EC 3.1.3.-, 3.1.3.36
   H2O + 1-phosphatidyl-1D-myo-inositol 3,5-bisphosphate (1-18:1, 2-16:1) → phosphate + 1-phosphatidyl-1D-myo-inositol 3-phosphate (1-18:1, 2-16:1)  (cytoplasm)
   Genes: INP52 [A0A3F2XY60_DEKBR] or INP53 [YOR109W]

157. PI 3-P phosphatase (1-18:1, 2-16:1), cytoplasm, EC 3.1.3.-, 3.1.3.36, 3.1.3.64
   H2O + 1-phosphatidyl-1D-myo-inositol 3-phosphate (1-18:1, 2-16:1) → phosphate + 1-phosphatidyl-1D-myo-inositol (1-18:1, 2-16:1)  (cytoplasm)
   Genes: YMR1 [A0A3F2Y9B3_DEKBR] or INP52 [A0A3F2XY60_DEKBR] or INP53 [YOR109W]

158. PI 3,5-P2 phosphatase (1-16:0, 2-18:1), cytoplasm, EC 3.1.3.-, 3.1.3.36
   H2O + 1-phosphatidyl-1D-myo-inositol 3,5-bisphosphate (1-16:0, 2-18:1) → phosphate + 1-phosphatidyl-1D-myo-inositol 3-phosphate (1-16:0, 2-18:1)  (cytoplasm)
   Genes: INP52 [A0A3F2XY60_DEKBR] or INP53 [YOR109W]

159. PI 3-P phosphatase (1-16:0, 2-18:1), cytoplasm, EC 3.1.3.-, 3.1.3.36, 3.1.3.64
   H2O + 1-phosphatidyl-1D-myo-inositol 3-phosphate (1-16:0, 2-18:1) → phosphate + 1-phosphatidyl-1D-myo-inositol (1-16:0, 2-18:1)  (cytoplasm)
   Genes: YMR1 [A0A3F2Y9B3_DEKBR] or INP52 [A0A3F2XY60_DEKBR] or INP53 [YOR109W]

160. PI 3,5-P2 phosphatase (1-16:1, 2-18:1), cytoplasm, EC 3.1.3.-, 3.1.3.36
   H2O + 1-phosphatidyl-1D-myo-inositol 3,5-bisphosphate (1-16:1, 2-18:1) → phosphate + 1-phosphatidyl-1D-myo-inositol 3-phosphate (1-16:1, 2-18:1)  (cytoplasm)
   Genes: INP52 [A0A3F2XY60_DEKBR] or INP53 [YOR109W]

161. PI 3-P phosphatase (1-16:1, 2-18:1), cytoplasm, EC 3.1.3.-, 3.1.3.36, 3.1.3.64
   H2O + 1-phosphatidyl-1D-myo-inositol 3-phosphate (1-16:1, 2-18:1) → phosphate + 1-phosphatidyl-1D-myo-inositol (1-16:1, 2-18:1)  (cytoplasm)
   Genes: YMR1 [A0A3F2Y9B3_DEKBR] or INP52 [A0A3F2XY60_DEKBR] or INP53 [YOR109W]

162. PI 3,5-P2 phosphatase (1-18:0, 2-18:1), cytoplasm, EC 3.1.3.-, 3.1.3.36
   H2O + 1-phosphatidyl-1D-myo-inositol 3,5-bisphosphate (1-18:0, 2-18:1) → phosphate + 1-phosphatidyl-1D-myo-inositol 3-phosphate (1-18:0, 2-18:1)  (cytoplasm)
   Genes: INP52 [A0A3F2XY60_DEKBR] or INP53 [YOR109W]

163. PI 3-P phosphatase (1-18:0, 2-18:1), cytoplasm, EC 3.1.3.-, 3.1.3.36, 3.1.3.64
   H2O + 1-phosphatidyl-1D-myo-inositol 3-phosphate (1-18:0, 2-18:1) → phosphate + 1-phosphatidyl-1D-myo-inositol (1-18:0, 2-18:1)  (cytoplasm)
   Genes: YMR1 [A0A3F2Y9B3_DEKBR] or INP52 [A0A3F2XY60_DEKBR] or INP53 [YOR109W]

164. PI 3,5-P2 phosphatase (1-18:1, 2-18:1), cytoplasm, EC 3.1.3.-, 3.1.3.36
   H2O + 1-phosphatidyl-1D-myo-inositol 3,5-bisphosphate (1-18:1, 2-18:1) → phosphate + 1-phosphatidyl-1D-myo-inositol 3-phosphate (1-18:1, 2-18:1)  (cytoplasm)
   Genes: INP52 [A0A3F2XY60_DEKBR] or INP53 [YOR109W]

165. PI 3-P phosphatase (1-18:1, 2-18:1), cytoplasm, EC 3.1.3.-, 3.1.3.36, 3.1.3.64
   H2O + 1-phosphatidyl-1D-myo-inositol 3-phosphate (1-18:1, 2-18:1) → phosphate + 1-phosphatidyl-1D-myo-inositol (1-18:1, 2-18:1)  (cytoplasm)
   Genes: YMR1 [A0A3F2Y9B3_DEKBR] or INP52 [A0A3F2XY60_DEKBR] or INP53 [YOR109W]

166. PI 4,5-P2 phosphatase (1-16:0, 2-16:1), cytoplasm, EC 3.1.3.-, 3.1.3.36
   H2O + 1-phosphatidyl-1D-myo-inositol 4,5-bisphosphate (1-16:0, 2-16:1) → phosphate + 1-phosphatidyl-1D-myo-inositol 4-phosphate (1-16:0, 2-16:1)  (cytoplasm)
   Genes: INP51 [YIL002C] or INP52 [A0A3F2XY60_DEKBR] or INP53 [YOR109W]

167. PI 4-P phosphatase (1-16:0, 2-16:1), cytoplasm, EC 3.1.3.-, 3.1.3.36
   H2O + 1-phosphatidyl-1D-myo-inositol 4-phosphate (1-16:0, 2-16:1) → phosphate + 1-phosphatidyl-1D-myo-inositol (1-16:0, 2-16:1)  (cytoplasm)
   Genes: INP52 [A0A3F2XY60_DEKBR] or INP53 [YOR109W]

168. PI 4,5-P2 phosphatase (1-16:1, 2-16:1), cytoplasm, EC 3.1.3.-, 3.1.3.36
   H2O + 1-phosphatidyl-1D-myo-inositol 4,5-bisphosphate (1-16:1, 2-16:1) → phosphate + 1-phosphatidyl-1D-myo-inositol 4-phosphate (1-16:1, 2-16:1)  (cytoplasm)
   Genes: INP51 [YIL002C] or INP52 [A0A3F2XY60_DEKBR] or INP53 [YOR109W]

169. PI 4-P phosphatase (1-16:1, 2-16:1), cytoplasm, EC 3.1.3.-, 3.1.3.36
   H2O + 1-phosphatidyl-1D-myo-inositol 4-phosphate (1-16:1, 2-16:1) → phosphate + 1-phosphatidyl-1D-myo-inositol (1-16:1, 2-16:1)  (cytoplasm)
   Genes: INP52 [A0A3F2XY60_DEKBR] or INP53 [YOR109W]

170. PI 4,5-P2 phosphatase (1-18:0, 2-16:1), cytoplasm, EC 3.1.3.-, 3.1.3.36
   H2O + 1-phosphatidyl-1D-myo-inositol 4,5-bisphosphate (1-18:0, 2-16:1) → phosphate + 1-phosphatidyl-1D-myo-inositol 4-phosphate (1-18:0, 2-16:1)  (cytoplasm)
   Genes: INP51 [YIL002C] or INP52 [A0A3F2XY60_DEKBR] or INP53 [YOR109W]

171. PI 4-P phosphatase (1-18:0, 2-16:1), cytoplasm, EC 3.1.3.-, 3.1.3.36
   H2O + 1-phosphatidyl-1D-myo-inositol 4-phosphate (1-18:0, 2-16:1) → phosphate + 1-phosphatidyl-1D-myo-inositol (1-18:0, 2-16:1)  (cytoplasm)
   Genes: INP52 [A0A3F2XY60_DEKBR] or INP53 [YOR109W]

172. PI 4,5-P2 phosphatase (1-18:1, 2-16:1), cytoplasm, EC 3.1.3.-, 3.1.3.36
   H2O + 1-phosphatidyl-1D-myo-inositol 4,5-bisphosphate (1-18:1, 2-16:1) → phosphate + 1-phosphatidyl-1D-myo-inositol 4-phosphate (1-18:1, 2-16:1)  (cytoplasm)
   Genes: INP51 [YIL002C] or INP52 [A0A3F2XY60_DEKBR] or INP53 [YOR109W]

173. PI 4-P phosphatase (1-18:1, 2-16:1), cytoplasm, EC 3.1.3.-, 3.1.3.36
   H2O + 1-phosphatidyl-1D-myo-inositol 4-phosphate (1-18:1, 2-16:1) → phosphate + 1-phosphatidyl-1D-myo-inositol (1-18:1, 2-16:1)  (cytoplasm)
   Genes: INP52 [A0A3F2XY60_DEKBR] or INP53 [YOR109W]

174. PI 4,5-P2 phosphatase (1-16:0, 2-18:1), cytoplasm, EC 3.1.3.-, 3.1.3.36
   H2O + 1-phosphatidyl-1D-myo-inositol 4,5-bisphosphate (1-16:0, 2-18:1) → phosphate + 1-phosphatidyl-1D-myo-inositol 4-phosphate (1-16:0, 2-18:1)  (cytoplasm)
   Genes: INP51 [YIL002C] or INP52 [A0A3F2XY60_DEKBR] or INP53 [YOR109W]

175. PI 4-P phosphatase (1-16:0, 2-18:1), cytoplasm, EC 3.1.3.-, 3.1.3.36
   H2O + 1-phosphatidyl-1D-myo-inositol 4-phosphate (1-16:0, 2-18:1) → phosphate + 1-phosphatidyl-1D-myo-inositol (1-16:0, 2-18:1)  (cytoplasm)
   Genes: INP52 [A0A3F2XY60_DEKBR] or INP53 [YOR109W]

176. PI 4,5-P2 phosphatase (1-16:1, 2-18:1), cytoplasm, EC 3.1.3.-, 3.1.3.36
   H2O + 1-phosphatidyl-1D-myo-inositol 4,5-bisphosphate (1-16:1, 2-18:1) → phosphate + 1-phosphatidyl-1D-myo-inositol 4-phosphate (1-16:1, 2-18:1)  (cytoplasm)
   Genes: INP51 [YIL002C] or INP52 [A0A3F2XY60_DEKBR] or INP53 [YOR109W]

177. PI 4-P phosphatase (1-16:1, 2-18:1), cytoplasm, EC 3.1.3.-, 3.1.3.36
   H2O + 1-phosphatidyl-1D-myo-inositol 4-phosphate (1-16:1, 2-18:1) → phosphate + 1-phosphatidyl-1D-myo-inositol (1-16:1, 2-18:1)  (cytoplasm)
   Genes: INP52 [A0A3F2XY60_DEKBR] or INP53 [YOR109W]

178. PI 4,5-P2 phosphatase (1-18:0, 2-18:1), cytoplasm, EC 3.1.3.-, 3.1.3.36
   H2O + 1-phosphatidyl-1D-myo-inositol 4,5-bisphosphate (1-18:0, 2-18:1) → phosphate + 1-phosphatidyl-1D-myo-inositol 4-phosphate (1-18:0, 2-18:1)  (cytoplasm)
   Genes: INP51 [YIL002C] or INP52 [A0A3F2XY60_DEKBR] or INP53 [YOR109W]

179. PI 4-P phosphatase (1-18:0, 2-18:1), cytoplasm, EC 3.1.3.-, 3.1.3.36
   H2O + 1-phosphatidyl-1D-myo-inositol 4-phosphate (1-18:0, 2-18:1) → phosphate + 1-phosphatidyl-1D-myo-inositol (1-18:0, 2-18:1)  (cytoplasm)
   Genes: INP52 [A0A3F2XY60_DEKBR] or INP53 [YOR109W]

180. PI 4,5-P2 phosphatase (1-18:1, 2-18:1), cytoplasm, EC 3.1.3.-, 3.1.3.36
   H2O + 1-phosphatidyl-1D-myo-inositol 4,5-bisphosphate (1-18:1, 2-18:1) → phosphate + 1-phosphatidyl-1D-myo-inositol 4-phosphate (1-18:1, 2-18:1)  (cytoplasm)
   Genes: INP51 [YIL002C] or INP52 [A0A3F2XY60_DEKBR] or INP53 [YOR109W]

181. PI 4-P phosphatase (1-18:1, 2-18:1), cytoplasm, EC 3.1.3.-, 3.1.3.36
   H2O + 1-phosphatidyl-1D-myo-inositol 4-phosphate (1-18:1, 2-18:1) → phosphate + 1-phosphatidyl-1D-myo-inositol (1-18:1, 2-18:1)  (cytoplasm)
   Genes: INP52 [A0A3F2XY60_DEKBR] or INP53 [YOR109W]

182. 4PP-IP5 pyrophosphorylation to 4,5-PP2-IP4 (No1)
   4-diphospho-1D-myo-inositol pentakisphosphate + ATP + 2 H+ + 1.3323e-07 prot_A0A3F2XX72 → 4,5-bis(diphospho)-1D-myo-inositol tetrakisphosphate + ADP + H2O  (cytoplasm)
   Genes: KCS1 [A0A3F2XX72_DEKBR]

183. 5-diphosphoinositol-1,2,3,4,6-pentakisphosphate synthase (No1)
   ATP + H+ + myo-inositol hexakisphosphate + 1.3323e-07 prot_A0A3F2XX72 → 5-diphospho-1D-myo-inositol pentakisphosphate + ADP  (cytoplasm)
   Genes: KCS1 [A0A3F2XX72_DEKBR]

184. 6PP-IP5 pyrophosphorylation to 5,6-PP2-IP4 (No1)
   6-diphospho-1D-myo-inositol pentakisphosphate + ATP + 2 H+ + 1.3323e-07 prot_A0A3F2XX72 → 5,6-bis(diphospho)-1D-myo-inositol tetrakisphosphate + ADP + H2O  (cytoplasm)
   Genes: KCS1 [A0A3F2XX72_DEKBR]

185. diphosphoinositol-1,3,4,6-tetrakisphosphate synthase (No1)
   ATP + 5 H+ + myo-inositol 1,3,4,5,6-pentakisphosphate + 2 phosphate + 1.3323e-07 prot_A0A3F2XX72 → 5,6-bis(diphospho)-1D-myo-inositol tetrakisphosphate + ADP + 2 H2O  (cytoplasm)
   Genes: KCS1 [A0A3F2XX72_DEKBR]

186. PI synthase (1-16:0, 2-16:1), ER membrane (No1)
   CDP-diacylglycerol (1-16:0, 2-16:1) [endoplasmic reticulum membrane] + myo-inositol [endoplasmic reticulum membrane] + 1.9841e-05 prot_A0A3F2Y5D6 [cytoplasm] → H+ [endoplasmic reticulum membrane] + CMP [endoplasmic reticulum membrane] + 1-phosphatidyl-1D-myo-inositol (1-16:0, 2-16:1) [endoplasmic reticulum membrane]
   Genes: PIS1 [A0A3F2Y5D6_DEKBR]

187. PI synthase (1-16:1, 2-16:1), ER membrane (No1)
   CDP-diacylglycerol (1-16:1, 2-16:1) [endoplasmic reticulum membrane] + myo-inositol [endoplasmic reticulum membrane] + 1.9841e-05 prot_A0A3F2Y5D6 [cytoplasm] → H+ [endoplasmic reticulum membrane] + CMP [endoplasmic reticulum membrane] + 1-phosphatidyl-1D-myo-inositol (1-16:1, 2-16:1) [endoplasmic reticulum membrane]
   Genes: PIS1 [A0A3F2Y5D6_DEKBR]

188. PI synthase (1-18:0, 2-16:1), ER membrane (No1)
   CDP-diacylglycerol (1-18:0, 2-16:1) [endoplasmic reticulum membrane] + myo-inositol [endoplasmic reticulum membrane] + 1.9841e-05 prot_A0A3F2Y5D6 [cytoplasm] → H+ [endoplasmic reticulum membrane] + CMP [endoplasmic reticulum membrane] + 1-phosphatidyl-1D-myo-inositol (1-18:0, 2-16:1) [endoplasmic reticulum membrane]
   Genes: PIS1 [A0A3F2Y5D6_DEKBR]

189. PI synthase (1-18:1, 2-16:1), ER membrane (No1)
   CDP-diacylglycerol (1-18:1, 2-16:1) [endoplasmic reticulum membrane] + myo-inositol [endoplasmic reticulum membrane] + 1.9841e-05 prot_A0A3F2Y5D6 [cytoplasm] → H+ [endoplasmic reticulum membrane] + CMP [endoplasmic reticulum membrane] + 1-phosphatidyl-1D-myo-inositol (1-18:1, 2-16:1) [endoplasmic reticulum membrane]
   Genes: PIS1 [A0A3F2Y5D6_DEKBR]

190. PI synthase (1-16:0, 2-18:1), ER membrane (No1)
   CDP-diacylglycerol (1-16:0, 2-18:1) [endoplasmic reticulum membrane] + myo-inositol [endoplasmic reticulum membrane] + 1.9841e-05 prot_A0A3F2Y5D6 [cytoplasm] → H+ [endoplasmic reticulum membrane] + CMP [endoplasmic reticulum membrane] + 1-phosphatidyl-1D-myo-inositol (1-16:0, 2-18:1) [endoplasmic reticulum membrane]
   Genes: PIS1 [A0A3F2Y5D6_DEKBR]

191. PI synthase (1-16:1, 2-18:1), ER membrane (No1)
   CDP-diacylglycerol (1-16:1, 2-18:1) [endoplasmic reticulum membrane] + myo-inositol [endoplasmic reticulum membrane] + 1.9841e-05 prot_A0A3F2Y5D6 [cytoplasm] → H+ [endoplasmic reticulum membrane] + CMP [endoplasmic reticulum membrane] + 1-phosphatidyl-1D-myo-inositol (1-16:1, 2-18:1) [endoplasmic reticulum membrane]
   Genes: PIS1 [A0A3F2Y5D6_DEKBR]

192. PI synthase (1-18:0, 2-18:1), ER membrane (No1)
   CDP-diacylglycerol (1-18:0, 2-18:1) [endoplasmic reticulum membrane] + myo-inositol [endoplasmic reticulum membrane] + 1.9841e-05 prot_A0A3F2Y5D6 [cytoplasm] → H+ [endoplasmic reticulum membrane] + CMP [endoplasmic reticulum membrane] + 1-phosphatidyl-1D-myo-inositol (1-18:0, 2-18:1) [endoplasmic reticulum membrane]
   Genes: PIS1 [A0A3F2Y5D6_DEKBR]

193. PI synthase (1-18:1, 2-18:1), ER membrane (No1)
   CDP-diacylglycerol (1-18:1, 2-18:1) [endoplasmic reticulum membrane] + myo-inositol [endoplasmic reticulum membrane] + 1.9841e-05 prot_A0A3F2Y5D6 [cytoplasm] → H+ [endoplasmic reticulum membrane] + CMP [endoplasmic reticulum membrane] + 1-phosphatidyl-1D-myo-inositol (1-18:1, 2-18:1) [endoplasmic reticulum membrane]
   Genes: PIS1 [A0A3F2Y5D6_DEKBR]

Subsystem: Phosphatidylinositol signaling system